# Nicotinate and nicotinamide metabolism - Halomonas qinghailakensis
KEGG pathway hqn00760
Organism: Halomonas qinghailakensis (Prokaryotes > Bacteria > other Gammaproteobacteria > Halomonas)
Derived from the reference map by orthology, which does not show that the pathway is active here.
Only part of this genome's gene assignments is listed here.
Class: Metabolism > Metabolism of cofactors and vitamins

[NAD biosynthesis, aspartate => quinolinate => NAD (module M00115, partly present)]
1) L-Aspartate => Iminoaspartate. L-Aspartate + Oxygen <=> Iminoaspartate + Hydrogen peroxide (R00481, EC 1.4.3.16). Catalysed by L-aspartate oxidase: nadB (M0220_01805).
2) Iminoaspartate => Quinolinate. Quinolinate + 2 H2O + Orthophosphate <=> Iminoaspartate + Glycerone phosphate (R04292, EC 2.5.1.72). Catalysed by quinolinate synthase: nadA (M0220_10840).
3) Quinolinate => Nicotinate D-ribonucleotide. Nicotinate D-ribonucleotide + Diphosphate + CO2 <=> Quinolinate + 5-Phospho-alpha-D-ribose 1-diphosphate (R03348, EC 2.4.2.19). Catalysed by nicotinate-nucleotide pyrophosphorylase (carboxylating): nadC (M0220_10945).
4) Nicotinate D-ribonucleotide <=> Deamino-NAD+. ATP + Nicotinate D-ribonucleotide <=> Diphosphate + Deamino-NAD+ (R03005, EC 2.7.7.1, 2.7.7.18). Catalysed by nicotinate-nucleotide adenylyltransferase: nadD (M0220_00520); bifunctional NMN adenylyltransferase/nudix hydrolase: M0220_16285.
5) Deamino-NAD+ => NAD+. Reaction R00189 or R00257.

[Further reactions]
  Nicotinate D-ribonucleotide => Nicotinate D-ribonucleoside. Nicotinate D-ribonucleotide + H2O <=> Nicotinate D-ribonucleoside + Orthophosphate (R03346, EC 3.1.3.5). Catalysed by 5'/3'-nucleotidase: surE (M0220_11585).
  Nicotinate D-ribonucleoside <=> Nicotinate. Nicotinate D-ribonucleoside + Orthophosphate <=> Nicotinate + alpha-D-Ribose 1-phosphate + H+ (R02295, EC 2.4.2.1). Catalysed by purine-nucleoside phosphorylase: deoD (M0220_03310).
  Deamino-NAD+ => Nicotinate D-ribonucleotide. Deamino-NAD+ + H2O <=> AMP + Nicotinate D-ribonucleotide (R03004, EC 3.6.1.22, 3.6.1.9). Catalysed by NAD+ diphosphatase: nudC (M0220_16730); nucleoside triphosphate diphosphatase: mazG (M0220_15265).
  NAD+ => Nicotinamide D-ribonucleotide. NAD+ + H2O <=> AMP + Nicotinamide D-ribonucleotide (R00103, EC 3.6.1.22, 3.6.1.9). Catalysed by NAD+ diphosphatase: nudC; nucleoside triphosphate diphosphatase: mazG.
  Nicotinamide D-ribonucleotide <=> NAD+. ATP + Nicotinamide D-ribonucleotide <=> Diphosphate + NAD+ (R00137, EC 2.7.7.1, 2.7.7.18). Catalysed by nicotinate-nucleotide adenylyltransferase: nadD; bifunctional NMN adenylyltransferase/nudix hydrolase: M0220_16285.
  NAD+ <=> NADP+. NADPH + NAD+ <=> NADP+ + NADH (R00112, EC 1.6.1.1). Catalysed by NAD(P) transhydrogenase: sthA (M0220_00380).
  NAD+ <=> NADP+. NADPH + NAD+ + H+ <=> NADP+ + NADH + H+ (R13176, EC 7.1.1.1). Catalysed by proton-translocating NAD(P)+ transhydrogenase subunit beta: M0220_01540.
  Nicotinamide D-ribonucleotide => Nicotinamide-beta-riboside. Nicotinamide D-ribonucleotide + H2O <=> Nicotinamide-beta-riboside + Orthophosphate (R02323, EC 3.1.3.5). Catalysed by 5'/3'-nucleotidase: surE.
  Nicotinamide-beta-riboside <=> Nicotinamide. Nicotinamide-beta-riboside + Orthophosphate <=> Nicotinamide + alpha-D-Ribose 1-phosphate (R02294, EC 2.4.2.1). Catalysed by purine-nucleoside phosphorylase: deoD.
